Biotin metabolism - Aciduricibacillus chroicocephali
KEGG pathway achp00780
Organism: Aciduricibacillus chroicocephali (Prokaryotes > Bacteria > Bacilli > Aciduricibacillus)
The steps and any description are KEGG's general ones. This genome's genes are matched to them by orthology.
Only part of this genome's gene assignments is listed here.
Class: Metabolism > Metabolism of cofactors and vitamins

Biotin (vitamin H or vitamin B7) is the essential cofactor of biotin-dependent carboxylases, such as pyruvate carboxylase and acetyl-CoA carboxylase. Mammals cannot synthesize biotin, while in bacteria, fungi, and plants it is synthesized from pimelate thioester through different pathways. In E. coli and many organisms, pimelate thioester is derived from malonyl-ACP. The pathway starts with the methylation to malonyl-ACP methyl ester, followed by the fatty acid chain elongation cycle to form pimeloyl-ACP methyl ester, which is then demethylated to form pimeloyl-ACP. Pimeloyl-ACP is converted to biotin through the final four steps in the biotin bicyclic ring assembly, which are conserved among biotin-producing organisms. In B. subtilis, biotin is derived from pimeloyl-ACP formed by oxidative cleavage of long-chain acyl-ACPs. Some bacteria synthesize biotin from pimeloyl-CoA derived from pimelate. Biotin is covalently attached to biotin-dependent carboxylase by biotin protein ligase, also known as holocarboxylase synthase in mammals, to form an active holocarboxylase. After degradation of the biotinylated carboxylase into biocytin, it is further degraded by biotinidase to release free biotin, which is recycled in holocarboxylase synthesis. Biotin is catabolized by beta-oxidation of the valeric acid side chain or oxidation of sulfur in the heterocyclic ring.

## Pimeloyl-ACP biosynthesis, BioC-BioH pathway, malonyl-ACP => pimeloyl-ACP (module M00572, complete in this genome)
(1) Malonyl-[acyl-carrier protein] => Malonyl-[acp] methyl ester. S-Adenosyl-L-methionine + Malonyl-[acyl-carrier protein] <=> S-Adenosyl-L-homocysteine + Malonyl-[acp] methyl ester (R09543, EC 2.1.1.197). Catalysed by malonyl-CoA O-methyltransferase: bioC (QR721_12045).
(2) Malonyl-[acp] methyl ester => 3-Ketoglutaryl-[acp] methyl ester. Malonyl-[acp] methyl ester + Malonyl-[acyl-carrier protein] <=> 3-Ketoglutaryl-[acp] methyl ester + CO2 + Acyl-carrier protein (R10115, EC 2.3.1.179). Catalysed by 3-oxoacyl-[acyl-carrier-protein] synthase II: fabF (QR721_04875).
(3) 3-Ketoglutaryl-[acp] methyl ester => 3-Hydroxyglutaryl-[acp] methyl ester. 3-Ketoglutaryl-[acp] methyl ester + NADPH + H+ <=> 3-Hydroxyglutaryl-[acp] methyl ester + NADP+ (R10116, EC 1.1.1.100). Catalysed by 3-oxoacyl-[acyl-carrier protein] reductase: fabG (QR721_05860), QR721_06330.
(4) 3-Hydroxyglutaryl-[acp] methyl ester => Enoylglutaryl-[acp] methyl ester. 3-Hydroxyglutaryl-[acp] methyl ester <=> Enoylglutaryl-[acp] methyl ester + H2O (R10117, EC 4.2.1.59). Catalysed by 3-hydroxyacyl-[acyl-carrier-protein] dehydratase: fabZ (QR721_11030).
(5) Enoylglutaryl-[acp] methyl ester => Glutaryl-[acp] methyl ester. Enoylglutaryl-[acp] methyl ester + NADPH + H+ <=> Glutaryl-[acp] methyl ester + NADP+ (R10118, EC 1.3.1.10). Catalysed by enoyl-[acyl-carrier protein] reductase I: fabI (QR721_01015).
(6) Glutaryl-[acp] methyl ester => 3-Ketopimeloyl-[acp] methyl ester. Glutaryl-[acp] methyl ester + Malonyl-[acyl-carrier protein] <=> 3-Ketopimeloyl-[acp] methyl ester + CO2 + Acyl-carrier protein (R10119, EC 2.3.1.179). Catalysed by 3-oxoacyl-[acyl-carrier-protein] synthase II: fabF.
(7) 3-Ketopimeloyl-[acp] methyl ester => 3-Hydroxypimeloyl-[acp] methyl ester. 3-Ketopimeloyl-[acp] methyl ester + NADPH + H+ <=> 3-Hydroxypimeloyl-[acp] methyl ester + NADP+ (R10120, EC 1.1.1.100). Catalysed by 3-oxoacyl-[acyl-carrier protein] reductase: fabG, QR721_06330.
(8) 3-Hydroxypimeloyl-[acp] methyl ester => Enoylpimeloyl-[acp] methyl ester. 3-Hydroxypimeloyl-[acp] methyl ester <=> Enoylpimeloyl-[acp] methyl ester + H2O (R10121, EC 4.2.1.59). Catalysed by 3-hydroxyacyl-[acyl-carrier-protein] dehydratase: fabZ.
(9) Enoylpimeloyl-[acp] methyl ester => Pimeloyl-[acyl-carrier protein] methyl ester. Enoylpimeloyl-[acp] methyl ester + NADPH + H+ <=> Pimeloyl-[acyl-carrier protein] methyl ester + NADP+ (R10122, EC 1.3.1.10). Catalysed by enoyl-[acyl-carrier protein] reductase I: fabI.
(10) Pimeloyl-[acyl-carrier protein] methyl ester => Pimeloyl-[acyl-carrier protein]. Pimeloyl-[acyl-carrier protein] methyl ester + H2O <=> Pimeloyl-[acyl-carrier protein] + Methanol (R09725, EC 3.1.1.85). Catalysed by pimeloyl-[acyl-carrier protein] methyl ester esterase: QR721_12050.

## Biotin biosynthesis, pimeloyl-ACP/CoA => biotin (module M00123, complete in this genome)
(1) Pimeloyl-[acyl-carrier protein] => 8-Amino-7-oxononanoate. Pimeloyl-[acyl-carrier protein] + L-Alanine <=> 8-Amino-7-oxononanoate + Acyl-carrier protein + CO2 (R10124, EC 2.3.1.47). Catalysed by 8-amino-7-oxononanoate synthase: bioF (QR721_12055).
(2) New starting compound: Pimeloyl-CoA => 8-Amino-7-oxononanoate. Pimeloyl-CoA + L-Alanine <=> 8-Amino-7-oxononanoate + CoA + CO2 (R03210, EC 2.3.1.47). Catalysed by 8-amino-7-oxononanoate synthase: bioF.
(3) 8-Amino-7-oxononanoate => 7,8-Diaminononanoate. Reaction R03231.
- Alternative to step 3: 8-Amino-7-oxononanoate => 7,8-Diaminononanoate. L-Lysine + 8-Amino-7-oxononanoate <=> L-2-Aminoadipate 6-semialdehyde + 7,8-Diaminononanoate (R10699, EC 2.6.1.105). Catalysed by lysine---8-amino-7-oxononanoate aminotransferase: bioA (QR721_12065).
(4) 7,8-Diaminononanoate => Dethiobiotin. ATP + 7,8-Diaminononanoate + CO2 <=> ADP + Orthophosphate + Dethiobiotin (R03182, EC 6.3.3.3). Catalysed by dethiobiotin synthetase: bioD (QR721_12060).
(5) Dethiobiotin => Biotin. Dethiobiotin + Sulfur donor + 2 S-Adenosyl-L-methionine + 2 e- + 2 H+ <=> Biotin + 2 L-Methionine + 2 5'-Deoxyadenosine (R01078, EC 2.8.1.6). Catalysed by biotin synthase: bioB (QR721_02285).

## Further reactions
- 8-Amino-7-(carboxyamino)nonanoate => Dethiobiotin. 8-Amino-7-(carboxyamino)nonanoate + ATP <=> Dethiobiotin + ADP + Orthophosphate (R12934, EC 6.3.3.3). Catalysed by dethiobiotin synthetase: bioD.
- Biotin => Biotinyl-5'-AMP. ATP + Biotin <=> Diphosphate + Biotinyl-5'-AMP (R01074, EC 6.3.4.15). Catalysed by BirA family transcriptional regulator, biotin operon repressor / biotin---[acetyl-CoA-carboxylase] ligase: QR721_07065.
- Biotinyl-5'-AMP => Holo-[carboxylase]. Biotinyl-5'-AMP + Apo-[carboxylase] <=> AMP + Holo-[carboxylase] (R05145, EC 6.3.4.15). Catalysed by BirA family transcriptional regulator, biotin operon repressor / biotin---[acetyl-CoA-carboxylase] ligase: QR721_07065.

## Modules complete in this genome
- Biotin biosynthesis, pimeloyl-ACP/CoA => biotin (M00123)
- Pimeloyl-ACP biosynthesis, BioC-BioH pathway, malonyl-ACP => pimeloyl-ACP (M00572)
